A/V-type ATP synthase in Aeoliella mucimassa Pan181

Genome GCF_007748035.1 (Planctomycetota); 1 of 8 orthologous groups present.

- NtpH, Archaeal/vacuolar-type H+-ATPase subunit H (COG2811; EC 7.1.2.2): Pan181_RS02780 (WP_145245381.1, 926 aa)
  ATP + H2O + 4 H(+)(in) = ADP + phosphate + 5 H(+)(out)
Not found in this genome: NtpA (COG1155), NtpB (COG1156), NtpI (COG1269), NtpE (COG1390), NtpD (COG1394), NtpF (COG1436), NtpC (COG1527)
